UDP-alpha-D-glucuronate biosynthesis in Mangrovimicrobium sediminis

Class: Nucleotide-sugar biosynthesis. Proteins placed by automatic annotation (unreviewed entries).

Sub-pathway: UDP-alpha-D-glucuronate from UDP-alpha-D-glucose
Step 1 of 1: UDP-glucose 6-dehydrogenase (EC 1.1.1.22). Genes: E4634_17275 (A0A4Z0LWT1)
  UDP-alpha-D-glucose + 2 NAD(+) + H2O = UDP-alpha-D-glucuronate + 2 NADH + 3 H(+) [RHEA:23596]
